Organism: Kribbella voronezhensis. Proteins placed by automatic annotation (unreviewed entries).

Sub-pathway: glutathione from L-cysteine and L-glutamate
Step 2 of 2: glutathione synthase (EC 6.3.2.3). Genes: gshB (EV138_6104, A0A4R7SWC3), gshB (EV138_1340, A0A4R7T7H0)
  gamma-L-glutamyl-L-cysteine + glycine + ATP = glutathione + ADP + phosphate + H(+) [RHEA:13557]

Pathway: glutathione biosynthesis (sulfur metabolism) in Kribbella voronezhensis.
